Pathway: Other glycan degradation - Lates calcarifer (barramundi perch)
KEGG pathway lcf00511
Organism: Lates calcarifer (barramundi perch) (Eukaryotes > Animals > Fishes > other Teleostei)
Genes are placed on KEGG's reference pathway by orthology. The organism may not use every step.
Class: Metabolism > Glycan biosynthesis and metabolism

[Genes]
  neu1 (108890322): LOW QUALITY PROTEIN: sialidase-1 [K01186; EC 3.2.1.18]
  man2c1 (108886210): alpha-mannosidase 2C1 [K01191; EC 3.2.1.24]
  manba (108876628): LOW QUALITY PROTEIN: beta-mannosidase [K01192; EC 3.2.1.25]
  gba1 (108885920): lysosomal acid glucosylceramidase [K01201; EC 3.2.1.45]
  fuca2 (108886731): LOW QUALITY PROTEIN: plasma alpha-L-fucosidase [K01206; EC 3.2.1.51]
  108900437: LOW QUALITY PROTEIN: tissue alpha-L-fucosidase-like [K01206; EC 3.2.1.51]
  108900441: tissue alpha-L-fucosidase [K01206; EC 3.2.1.51]
  engase (108898518): cytosolic endo-beta-N-acetylglucosaminidase isoform X1 [K01227; EC 3.2.1.96]
  aga (108885184): N(4)-(beta-N-acetylglucosaminyl)-L-asparaginase isoform X1 [K01444; EC 3.5.1.26]
  glb1 (108896517): beta-galactosidase isoform X1 [K12309; EC 3.2.1.23]
  man2b1 (108880838): LOW QUALITY PROTEIN: lysosomal alpha-mannosidase [K12311; EC 3.2.1.24]
  man2b2 (108902497): epididymis-specific alpha-mannosidase [K12312; EC 3.2.1.24]
  108875806: sialidase-2-like isoform X1 [K12357; EC 3.2.1.18]
  108875919: sialidase-3-like [K12357; EC 3.2.1.18]
  108875920: sialidase-3-like [K12357; EC 3.2.1.18]
  108875921: sialidase-3-like [K12357; EC 3.2.1.18]
  neu3.1 (108893710): sialidase-3.1 [K12357; EC 3.2.1.18]
  neu4 (108900865): sialidase-4 [K12357; EC 3.2.1.18]
  108900970: sialidase-4-like [K12357; EC 3.2.1.18]
  108900972: sialidase-2-like [K12357; EC 3.2.1.18]
  108900973: sialidase-3-like [K12357; EC 3.2.1.18]
  108900974: sialidase-3-like [K12357; EC 3.2.1.18]
  hexb (108881245): LOW QUALITY PROTEIN: beta-hexosaminidase subunit beta [K12373; EC 3.2.1.52]
  hexa (108886290): beta-hexosaminidase subunit alpha [K12373; EC 3.2.1.52]
  hexdc (108872649): hexosaminidase D [K14459; EC 3.2.1.52]
  gba2 (108903075): non-lysosomal glucosylceramidase [K17108; EC 3.2.1.45]
